Vascular smooth muscle contraction - Bucephala clangula (common goldeneye)
KEGG pathway bcla04270
Organism: Bucephala clangula (common goldeneye) (Eukaryotes > Animals > Birds > Anseriformes)
Projected from a reference pathway through KEGG orthologs, so not all of it need apply to this organism.
Only part of this genome's gene assignments is listed here.
Class: Organismal Systems > Circulatory system

The vascular smooth muscle cell (VSMC) is a highly specialized cell whose principal function is contraction. On contraction, VSMCs shorten, thereby decreasing the diameter of a blood vessel to regulate the blood flow and pressure. The principal mechanisms that regulate the contractile state of VSMCs are changes in cytosolic Ca2+ concentration ([Ca2+]c). In response to vasoconstrictor stimuli, Ca2+ is mobilized from intracellular stores and/or the extracellular space to increase [Ca2+]c in VSMCs. The increase in [Ca2+]c, in turn, activates the Ca2+-CaM-MLCK pathway and stimulates MLC20 phosphorylation, leading to myosin-actin interactions and, hence, the development of contractile force. The sensitivity of contractile myofilaments or MLC20 phosphorylation to Ca2+ can be secondarily modulated by other signaling pathways. During receptor stimulation, the contractile force is greatly enhanced by the inhibition of myosin phosphatase. Rho/Rho kinase, PKC, and arachidonic acid have been proposed to play a pivotal role in this enhancement. The signaling events that mediate relaxation include the removal of a contractile agonist (passive relaxation) and activation of cyclic nucleotide-dependent signaling pathways in the continued presence of a contractile agonist (active relaxation). Active relaxation occurs through the inhibition of both Ca2+ mobilization and myofilament Ca2+ sensitivity in VSMCs.

Interactions and regulation (reference wiring, genes placed by orthology):
  Key: -> activation, -| inhibition, => induced expression, =| repressed expression, --- binding, -+- dissociation, ..> indirect effect, -/- lost interaction, ... state change.
  Calcium cation -> CALM1 group (CALM1, CALML4, CALM2, CALM3, LOC308442506)
  CALM1 group -> MYLK4 group (MYLK4, MYLK, MYLK3, MYLK2)
  MYLK4 group -> MYL6 (phosphorylation)
  L-Noradrenaline -> ADRA1B/ADRA1D
  ADRA1B/ADRA1D -> GNA11/LOC308455252; GNA13
  GNA11/LOC308455252 -> PLA2G12A group (PLA2G12A, PLA2G12B, PLA2G10, PLA2G3, PLA2G1B, PLA2G4F, PLA2G4A, LOC308442165, LOC308451820, LOC308451821, LOC308451858, LOC308444195, LOC308444293, LOC308444294, LOC308444346, LOC308444347, LOC308444348, LOC308445049); PLCB2/PLCB4/PLCB1
  PLA2G12A group -> Arachidonate
  PLCB2/PLCB4/PLCB1 -> D-myo-Inositol 1,4,5-trisphosphate; Diacylglycerol
  D-myo-Inositol 1,4,5-trisphosphate -> ITPR1/ITPR2
  Diacylglycerol -> PRKCA group (PRKCA, PRKCB, PRKCD, PRKCE, PRKCQ)
  PRKCA group -> RAF1
  RAF1 -> MAP2K2 (phosphorylation)
  MAP2K2 -> MAPK1 (phosphorylation)
  GNA13 -> AVPR1A/AVPR1B; ARHGEF12/ARHGEF11
  AVPR1A/AVPR1B -> GNA11/LOC308455252
  Adenosine -> ADORA2A
  ADORA2A -> GNAS
  GNAS -> ADCY1 group (ADCY1, ADCY2, ADCY5, LOC308440628)
  ADCY1 group -> 3',5'-Cyclic AMP
  3',5'-Cyclic AMP -> PRKACB
  PRKACB -| MYLK4 group; ITPR1/ITPR2
  AGTR1 -> GNA11/LOC308455252; GNA13
  EDNRA -> GNA11/LOC308455252; GNA13
  ROCK1 -| PPP1R12A/PPP1R12B
  PPP1R12A/PPP1R12B -| MYL6 (dephosphorylation)
  Nitric oxide -> GUCY1A2 group (GUCY1A2, GUCY1A1, GUCY1B1, LOC308447089)
  GUCY1A2 group -> 3',5'-Cyclic GMP

Genes:
  MYLK4 (308440979): myosin-light-chain kinase [K00907; EC 2.7.11.18]
  MYLK (308445725): myosin-light-chain kinase [K00907; EC 2.7.11.18]
  MYLK3 (308448393): myosin-light-chain kinase [K00907; EC 2.7.11.18]
  MYLK2 (308450013): myosin-light-chain kinase [K00907; EC 2.7.11.18]
  LOC308442165 (308442165): secretory phospholipase A2 [K01047; EC 3.1.1.4]
  PLA2G12A (308442674): secretory phospholipase A2 [K01047; EC 3.1.1.4]
  PLA2G12B (308446130): secretory phospholipase A2 [K01047; EC 3.1.1.4]
  PLA2G10 (308449813): secretory phospholipase A2 [K01047; EC 3.1.1.4]
  PLA2G3 (308450436): secretory phospholipase A2 [K01047; EC 3.1.1.4]
  PLA2G1B (308450455): secretory phospholipase A2 [K01047; EC 3.1.1.4]
  LOC308451820 (308451820): secretory phospholipase A2 [K01047; EC 3.1.1.4]
  LOC308451821 (308451821): secretory phospholipase A2 [K01047; EC 3.1.1.4]
  LOC308451858 (308451858): secretory phospholipase A2 [K01047; EC 3.1.1.4]
  LOC308442506 (308442506): calmodulin [K02183]
  CALM1 (308445000): calmodulin [K02183]
  CALML4 (308447925): calmodulin [K02183]
  CALM2 (308453207): calmodulin [K02183]
  CALM3 (308454557): calmodulin [K02183]
  PRKCA (308450791): classical protein kinase C alpha type [K02677; EC 2.7.11.13]
  ADRA1B (308449237): adrenergic receptor alpha-1B [K04136]
  ADRA1D (308442565): adrenergic receptor alpha-1D [K04137]
  AGTR1 (308447157): angiotensin II receptor type 1 [K04166]
  EDNRA (308442778): endothelin receptor type A [K04197]
  AVPR1A (308441996): arginine vasopressin receptor 1A [K04226]
  AVPR1B (308452770): arginine vasopressin receptor 1B [K04227]
  ADORA2A (308450694): adenosine receptor A2a [K04266]
  PRKACB (308446870): protein kinase A [K04345; EC 2.7.11.11]
  RAF1 (308447770): RAF proto-oncogene serine/threonine-protein kinase [K04366; EC 2.7.11.1]
  MAP2K2 (308453367): mitogen-activated protein kinase kinase 2 [K04369; EC 2.7.12.2]
  MAPK1 (308450665): mitogen-activated protein kinase 1/3 [K04371; EC 2.7.11.24]
  ROCK1 (308441278): Rho-associated protein kinase 1 [K04514; EC 2.7.11.39]
  GNAS (308450296): guanine nucleotide-binding protein G(s) subunit alpha [K04632]
  LOC308455252 (308455252): guanine nucleotide-binding protein G(q) subunit alpha [K04634]
  GNA11 (308453227): guanine nucleotide-binding protein subunit alpha-11 [K04635]
  GNA13 (308450953): guanine nucleotide-binding protein subunit alpha-13 [K04639]
  CACNA1C (308442264): voltage-dependent calcium channel L type alpha-1C [K04850]
  CACNA1D (308447706): voltage-dependent calcium channel L type alpha-1D [K04851]
  CACNA1S (308452640): voltage-dependent calcium channel L type alpha-1S [K04857]
  ITPR1 (308447568): inositol 1,4,5-triphosphate receptor type 1 [K04958]
  ITPR2 (308449192): inositol 1,4,5-triphosphate receptor type 2 [K04959]
  PLCB2 (308445179): phosphatidylinositol phospholipase C, beta [K05858; EC 3.1.4.11]
  PLCB4 (308452901): phosphatidylinositol phospholipase C, beta [K05858; EC 3.1.4.11]
  PLCB1 (308457239): phosphatidylinositol phospholipase C, beta [K05858; EC 3.1.4.11]
  PRKCD (308447668): novel protein kinase C delta type [K06068; EC 2.7.11.13]
  PPP1R12A (308441775): protein phosphatase 1 regulatory subunit 12A [K06270]
  ARHGEF12 (308452254): Rho guanine nucleotide exchange factor 12 [K07532]
  ADCY1 (308444049): adenylate cyclase 1 [K08041; EC 4.6.1.1]
  ADCY2 (308441224): adenylate cyclase 2 [K08042; EC 4.6.1.1]
  LOC308440628 (308440628): adenylate cyclase 3 [K08043; EC 4.6.1.1]
  ADCY5 (308445796): adenylate cyclase 5 [K08045; EC 4.6.1.1]
  GUCY1A2 (308440940): guanylate cyclase soluble subunit alpha [K12318; EC 4.6.1.2]
  GUCY1A1 (308443007): guanylate cyclase soluble subunit alpha [K12318; EC 4.6.1.2]
  GUCY1B1 (308443010): guanylate cyclase soluble subunit beta [K12319; EC 4.6.1.2]
  LOC308447089 (308447089): guanylate cyclase soluble subunit beta [K12319; EC 4.6.1.2]
  PPP1R12B (308452687): protein phosphatase 1 regulatory subunit 12B [K12329]
  ARHGEF11 (308454059): Rho guanine nucleotide exchange factor 11 [K12331]
  MYL6 (308453908): myosin light chain 6 [K12751]
  LOC308444195 (308444195): cytosolic phospholipase A2 [K16342; EC 3.1.1.4]
  PLA2G4F (308444292): cytosolic phospholipase A2 [K16342; EC 3.1.1.4]
  LOC308444293 (308444293): cytosolic phospholipase A2 [K16342; EC 3.1.1.4]
  LOC308444294 (308444294): cytosolic phospholipase A2 [K16342; EC 3.1.1.4]
  LOC308444346 (308444346): cytosolic phospholipase A2 [K16342; EC 3.1.1.4]
  LOC308444347 (308444347): cytosolic phospholipase A2 [K16342; EC 3.1.1.4]
  LOC308444348 (308444348): cytosolic phospholipase A2 [K16342; EC 3.1.1.4]
  LOC308445049 (308445049): cytosolic phospholipase A2 [K16342; EC 3.1.1.4]
  PLA2G4A (308446739): cytosolic phospholipase A2 [K16342; EC 3.1.1.4]
  PRKCE (308457041): novel protein kinase C epsilon type [K18050; EC 2.7.11.13]
  PRKCQ (308442345): novel protein kinase C theta type [K18052; EC 2.7.11.13]
  PRKCB (308449871): classical protein kinase C beta type [K19662; EC 2.7.11.13]
